Organism: Mumia flava. Proteins placed by automatic annotation (unreviewed entries).

Member: dTDP-4-dehydrorhamnose 3,5-epimerase (EC 5.1.3.13). Genes: CLV56_1067 (A0A0B2B692)
  dTDP-4-dehydro-6-deoxy-alpha-D-glucose = dTDP-4-dehydro-beta-L-rhamnose [RHEA:16969]
Other members. Genes: CLV56_2380 (A0A0B2BQP2)

Pathway: dTDP-L-rhamnose biosynthesis (carbohydrate biosynthesis) in Mumia flava.
